CTP biosynthesis via de novo pathway in Halovibrio variabilis

Class: Pyrimidine metabolism. Proteins placed by automatic annotation (unreviewed entries).

Sub-pathway: UDP from UMP (UMPK route)
Step 1 of 1: UMP kinase (EC 2.7.4.22). Genes: pyrH (HVA01_17610, A0A511UNB6)
  UMP + ATP = UDP + ADP [RHEA:24400]

Sub-pathway: CTP from UDP
Step 2 of 2: CTP synthase (glutamine hydrolyzing) (EC 6.3.4.2). Genes: pyrG (HVA01_26870, A0A511USR1)
  UTP + L-glutamine + ATP + H2O = CTP + L-glutamate + ADP + phosphate + 2 H(+) [RHEA:26426]
  L-glutamine + H2O = L-glutamate + NH4(+) [RHEA:15889]
  UTP + NH4(+) + ATP = CTP + ADP + phosphate + 2 H(+) [RHEA:16597]
